Organism: Glycine max
Source: MapMan bin assignment (PLAZA 5.0)

Genes assigned to this bin (2):
- LOC100786288 (apoptotic chromatin condensation inducer in the nucleus)
- LOC100816245 (apoptotic chromatin condensation inducer in the nucleus)

MapMan bin: Protein biosynthesis > mRNA quality control > Exon Junction complex (EJC) > peripheral components > component ACINUS
Identifier: 17.3.1.2.4
Parent bin: Protein biosynthesis > mRNA quality control > Exon Junction complex (EJC) > peripheral components
